# Sulfur relay system - Enterococcus innesii
KEGG pathway eie04122
Organism: Enterococcus innesii (Prokaryotes > Bacteria > Bacilli > Enterococcus)
Projected from a reference pathway through KEGG orthologs, so not all of it need apply to this organism.
Class: Genetic Information Processing > Folding, sorting and degradation

Ubiquitin and ubiquitin-like proteins (Ubls) are signalling messengers that control many cellular functions, such as cell proliferation, apoptosis, and DNA repair. It is suggested that Ub-protein modification evolved from prokaryotic sulfurtransfer systems. Molybdenum cofactor (Moco) and thiamin are sulfur-containing cofactors whose biosynthesis includes a key sulfur transfer step that uses unique sulfur carrier proteins, MoaD and ThiS. Ubiquitin, MoaD, and ThiS are all structurally related proteins whose C-termini are activated through adenylation by homologous E1-like enzymes. s2T biosynthesis may share similar chemistry with Moco and thiamin synthesis. In Saccharomyces cerevisiae, Urm1 and Uba4 function as part of a ubl protein conjugation system, though they have sequence homology to bacterial sulfur-transfer enzymes and the ability to function in sulfur transfer.

Interactions and regulation (reference wiring, genes placed by orthology)
- nifS_1/nifS_3 activates thiI.

Genes
- nifS_1 (ENLAB_22400): cysteine desulfurase [K04487; EC 2.8.1.7]
- nifS_3 (ENLAB_24680): cysteine desulfurase [K04487; EC 2.8.1.7]
- trmU (ENLAB_22480): tRNA (5-methylaminomethyl-2-thiouridylate)-methyltransferase [K00566; EC 2.8.1.13]
- thiI (ENLAB_24690): thiamine biosynthesis protein ThiI [K03151; EC 2.8.1.4]
